A KEGG organism pathway
Organism: Tessaracoccus palaemonis (Prokaryotes > Bacteria > Actinomycetota > Tessaracoccus)
Projected from a reference pathway through KEGG orthologs, so not all of it need apply to this organism.
Only part of this genome's gene assignments is listed here.

Reaction sequence 1 (genes listed for only part of it)
1. Cob(II)yrinate a,c diamide => Adenosyl cobyrinate a,c diamide. 2 ATP + 2 Cob(II)yrinate a,c diamide + [Reduced NADPH---hemoprotein reductase] <=> 2 Triphosphate + 2 Adenosyl cobyrinate a,c diamide + [Oxidized NADPH---hemoprotein reductase] (R12184, EC 2.5.1.17). Catalysed by cob(I)alamin adenosyltransferase: KDB89_06385; cob(I)alamin adenosyltransferase: cobO (KDB89_05860).
2. Adenosyl cobyrinate a,c diamide => Adenosyl cobyrinate hexaamide. Adenosyl cobyrinate a,c diamide + 4 L-Glutamine + 4 ATP + 4 H2O <=> Adenosyl cobyrinate hexaamide + 4 L-Glutamate + 4 Orthophosphate + 4 ADP (R05225, EC 6.3.5.10). Catalysed by adenosylcobyric acid synthase: KDB89_05805.
3. Adenosyl cobyrinate hexaamide => Adenosyl cobinamide. ATP + Adenosyl cobyrinate hexaamide + (R)-1-Aminopropan-2-ol <=> ADP + Orthophosphate + Adenosyl cobinamide (R07302, EC 6.3.1.10). Catalysed by adenosylcobinamide-phosphate synthase: KDB89_05800.
4. Adenosyl cobinamide => Adenosyl cobinamide phosphate. Adenosyl cobinamide + ATP <=> Adenosyl cobinamide phosphate + ADP (R05221, EC 2.7.1.156). Catalysed by adenosylcobinamide kinase / adenosylcobinamide-phosphate guanylyltransferase: cobU (KDB89_12330). Alternatively: Adenosyl cobinamide + GTP <=> Adenosyl cobinamide phosphate + GDP (R06558, EC 2.7.1.156). Catalysed by adenosylcobinamide kinase / adenosylcobinamide-phosphate guanylyltransferase: cobU.
Alternative to steps 3-4: Adenosyl cobyrinate hexaamide => Adenosyl cobinamide phosphate. Adenosyl cobyrinate hexaamide + D-1-Aminopropan-2-ol O-phosphate + ATP <=> Adenosyl cobinamide phosphate + ADP + Orthophosphate (R06529, EC 6.3.1.10). Catalysed by adenosylcobinamide-phosphate synthase: KDB89_05800.
5. Adenosyl cobinamide phosphate => Adenosine-GDP-cobinamide. Adenosyl cobinamide phosphate + GTP <=> Adenosine-GDP-cobinamide + Diphosphate (R05222, EC 2.7.7.62). Catalysed by adenosylcobinamide kinase / adenosylcobinamide-phosphate guanylyltransferase: cobU.
6. New starting compound: Dimethylbenzimidazole => N1-(5-Phospho-alpha-D-ribosyl)-5,6-dimethylbenzimidazole. Reaction R04148.
7. N1-(5-Phospho-alpha-D-ribosyl)-5,6-dimethylbenzimidazole => alpha-Ribazole. Reaction R04594.
8. Adenosine-GDP-cobinamide + alpha-Ribazole => Cobamide coenzyme. Cobamide coenzyme + GMP <=> Adenosine-GDP-cobinamide + alpha-Ribazole (R05223, EC 2.7.8.26). Catalysed by adenosylcobinamide-GDP ribazoletransferase: KDB89_12325.

Reaction sequence 2 (genes listed for only part of it)
1. Uroporphyrinogen III => Precorrin 2. 2 S-Adenosyl-L-methionine + Uroporphyrinogen III <=> 2 S-Adenosyl-L-homocysteine + Precorrin 2 (R03194, EC 2.1.1.107). Catalysed by uroporphyrin-III C-methyltransferase: cobA (KDB89_05870); uroporphyrinogen III methyltransferase / synthase: KDB89_11635.
2. Precorrin 2 => Precorrin 3A. S-Adenosyl-L-methionine + Precorrin 2 <=> S-Adenosyl-L-homocysteine + Precorrin 3A + H+ (R03948, EC 2.1.1.130). Catalysed by precorrin-2/cobalt-factor-2 C20-methyltransferase: cobI (KDB89_05810).
3. Precorrin 3A => Precorrin 3B. Reaction R05217.
4. Precorrin 3B => Precorrin 4. S-Adenosyl-L-methionine + Precorrin 3B <=> S-Adenosyl-L-homocysteine + Precorrin 4 (R05180, EC 2.1.1.131). Catalysed by cobalt-precorrin 5A hydrolase / cobalt-factor III methyltransferase / precorrin-3B C17-methyltransferase: cobJ (KDB89_05820).
5. Precorrin 4 => Precorrin 5. S-Adenosyl-L-methionine + Precorrin 4 <=> S-Adenosyl-L-homocysteine + Precorrin 5 (R05181, EC 2.1.1.133). Catalysed by precorrin-4/cobalt-precorrin-4 C11-methyltransferase: cobM (KDB89_05815).
6. Precorrin 5 => Precorrin 6X. Precorrin 6X + Acetate + S-Adenosyl-L-homocysteine <=> Precorrin 5 + S-Adenosyl-L-methionine + H2O (R05219, EC 2.1.1.152). Catalysed by precorrin-6A synthase: cobF (KDB89_08130), cobF (KDB89_12090).
7. Precorrin 6X => Precorrin 6Y. Precorrin 6Y + NADP+ <=> Precorrin 6X + NADPH + H+ (R05150, EC 1.3.1.54). Catalysed by precorrin-6A/cobalt-precorrin-6A reductase: KDB89_05885.
8. Precorrin 6Y => Precorrin 8X. Reaction R05149.
9. Precorrin 8X <=> Hydrogenobyrinate (R05177, EC 5.4.99.61). Catalysed by precorrin-8X/cobalt-precorrin-8 methylmutase: KDB89_05830.
10. Hydrogenobyrinate => Hydrogenobyrinate a,c diamide. Hydrogenobyrinate + 2 L-Glutamine + 2 ATP + 2 H2O <=> Hydrogenobyrinate a,c diamide + 2 Orthophosphate + 2 L-Glutamate + 2 ADP (R05224, EC 6.3.5.9). Catalysed by cobyrinic acid a,c-diamide synthase: KDB89_05865.
11. Hydrogenobyrinate a,c diamide => Cob(II)yrinate a,c diamide. Reaction R05227.

Reaction sequence 3 (genes listed for only part of it)
1. Uroporphyrinogen III => Precorrin 2. Reaction R03194 (cobA, KDB89_11635), as in step 1 of reaction sequence 2.
2. Precorrin 2 => Sirohydrochlorin. Reaction R03947.
3. Sirohydrochlorin => Cobalt-sirohydrochlorin. Reaction R05807.
4. Cobalt-sirohydrochlorin => Cobalt-factor III. Cobalt-sirohydrochlorin + S-Adenosyl-L-methionine <=> Cobalt-factor III + S-Adenosyl-L-homocysteine (R05808, EC 2.1.1.151). Catalysed by precorrin-2/cobalt-factor-2 C20-methyltransferase: cobI.
5. Cobalt-factor III => Cobalt-precorrin 4. S-Adenosyl-L-methionine + Cobalt-factor III + Reduced acceptor <=> S-Adenosyl-L-homocysteine + Cobalt-precorrin 4 + Acceptor (R11580, EC 2.1.1.272). Catalysed by cobalt-precorrin 5A hydrolase / cobalt-factor III methyltransferase / precorrin-3B C17-methyltransferase: cobJ.
6. Cobalt-precorrin 4 => Cobalt-precorrin 5A. Cobalt-precorrin 4 + S-Adenosyl-L-methionine <=> Cobalt-precorrin 5A + S-Adenosyl-L-homocysteine (R05810, EC 2.1.1.271). Catalysed by precorrin-4/cobalt-precorrin-4 C11-methyltransferase: cobM.
7. Cobalt-precorrin 5A => Cobalt-precorrin 5B. Cobalt-precorrin 5A + H2O <=> Cobalt-precorrin 5B + Acetaldehyde (R07772, EC 3.7.1.12). Catalysed by cobalt-precorrin 5A hydrolase / cobalt-factor III methyltransferase / precorrin-3B C17-methyltransferase: cobJ.
8. Cobalt-precorrin 5B => Cobalt-precorrin 6. Reaction R07773.
9. Cobalt-precorrin 6 => Cobalt-dihydro-precorrin 6. Cobalt-precorrin 6 + NADH + H+ <=> Cobalt-dihydro-precorrin 6 + NAD+ (R05812, EC 1.3.1.106). Catalysed by precorrin-6A/cobalt-precorrin-6A reductase: KDB89_05885.
10. Cobalt-dihydro-precorrin 6 => Cobalt-precorrin 7. Reaction R07774.
11. Cobalt-precorrin 7 => Cobalt-precorrin 8. Reaction R07775.
12. Cobalt-precorrin 8 <=> Cobyrinate (R05814, EC 5.4.99.60). Catalysed by precorrin-8X/cobalt-precorrin-8 methylmutase: KDB89_05830.
13. Cobyrinate => Cob(II)yrinate a,c diamide. Cobyrinate + 2 L-Glutamine + 2 ATP + 2 H2O <=> Cob(II)yrinate a,c diamide + 2 L-Glutamate + 2 ADP + 2 Orthophosphate (R05815, EC 6.3.5.11). Catalysed by cobyrinic acid a,c-diamide synthase: KDB89_05865.

Reaction sequence 4 (genes listed for only part of it)
1. L-Glutamate => L-Glutamyl-tRNA(Glu). tRNA(Glu) + L-Glutamate + ATP <=> L-Glutamyl-tRNA(Glu) + Diphosphate + AMP (R05578, EC 6.1.1.17). Catalysed by glutamyl-tRNA synthetase: gluQRS (KDB89_05460), gltX (KDB89_10405).
2. L-Glutamyl-tRNA(Glu) => (S)-4-Amino-5-oxopentanoate. Reaction R04109.
3. (S)-4-Amino-5-oxopentanoate => 5-Aminolevulinate. 5-Aminolevulinate <=> (S)-4-Amino-5-oxopentanoate (R02272, EC 5.4.3.8). Catalysed by glutamate-1-semialdehyde 2,1-aminomutase: hemL (KDB89_08765).
4. 5-Aminolevulinate => Porphobilinogen. 2 5-Aminolevulinate <=> Porphobilinogen + 2 H2O (R00036, EC 4.2.1.24). Catalysed by porphobilinogen synthase: hemB (KDB89_08770).
5. Porphobilinogen => Hydroxymethylbilane. 4 Porphobilinogen + H2O <=> Hydroxymethylbilane + 4 Ammonia (R00084, EC 2.5.1.61). Catalysed by hydroxymethylbilane synthase: hemC (KDB89_08760).
6. Hydroxymethylbilane => Uroporphyrinogen III. Hydroxymethylbilane <=> Uroporphyrinogen III + H2O (R03165, EC 4.2.1.75). Catalysed by uroporphyrinogen III methyltransferase / synthase: KDB89_11635.
7. Uroporphyrinogen III => Coproporphyrinogen III. Uroporphyrinogen III <=> Coproporphyrinogen III + 4 CO2 (R03197, EC 4.1.1.37). Catalysed by uroporphyrinogen decarboxylase: hemE (KDB89_08785).
8. Coproporphyrinogen III => Protoporphyrinogen IX. Reaction R03220 or R06895.
9. Protoporphyrinogen IX => Protoporphyrin. Reaction R03222 or R09489 or R12605.
10. Protoporphyrin => Heme. Reaction R00310.

Further reactions
Fe-coproporphyrin III => Heme. Fe-coproporphyrin III + 2 S-Adenosyl-L-methionine <=> Heme + 2 CO2 + 2 5'-Deoxyadenosine + 2 L-Methionine (R12002, EC 1.3.98.6). Catalysed by AdoMet-dependent heme synthase: KDB89_05905.
Cob(I)yrinate a,c diamide => Adenosyl cobyrinate a,c diamide. Cob(I)yrinate a,c diamide + ATP <=> Adenosyl cobyrinate a,c diamide + Triphosphate (R05220, EC 2.5.1.17). Catalysed by cob(I)alamin adenosyltransferase: KDB89_06385; cob(I)alamin adenosyltransferase: cobO.
Uroporphyrinogen I => Coproporphyrinogen I. Uroporphyrinogen I <=> Coproporphyrinogen I + 4 CO2 (R04972, EC 4.1.1.37). Catalysed by uroporphyrinogen decarboxylase: hemE.
Heme => Heme O. Heme + H2O + trans,trans-Farnesyl diphosphate <=> Heme O + Diphosphate (R07411, EC 2.5.1.141). Catalysed by heme o synthase: KDB89_09300.
Heme O => Heme A. Heme O + H2O + 2 Acceptor <=> Heme A + 2 Reduced acceptor (R07412, EC 1.17.99.9). Catalysed by heme a synthase: KDB89_09245.
Heme => Biliverdin + Fe2+. Heme + 6 Reduced ferredoxin + 3 Oxygen + 6 H+ <=> Biliverdin + Fe2+ + CO + 6 Oxidized ferredoxin + 3 H2O (R11579, EC 1.14.15.20). Catalysed by heme oxygenase (biliverdin-producing, ferredoxin): KDB89_10935.
Cob(I)alamin => Cobamide coenzyme. ATP + Cob(I)alamin <=> Triphosphate + Cobamide coenzyme (R01492, EC 2.5.1.17). Catalysed by cob(I)alamin adenosyltransferase: KDB89_06385; cob(I)alamin adenosyltransferase: cobO.
Cobinamide => Adenosyl cobinamide. ATP + Cobinamide <=> Triphosphate + Adenosyl cobinamide (R07268, EC 2.5.1.17). Catalysed by cob(I)alamin adenosyltransferase: KDB89_06385; cob(I)alamin adenosyltransferase: cobO.

The pathway described above: Porphyrin metabolism - Tessaracoccus palaemonis
KEGG pathway tej00860
Class: Metabolism > Metabolism of cofactors and vitamins
